Organism: Salipiger thiooxidans. Proteins placed by automatic annotation (unreviewed entries).

Member: 6-carboxytetrahydropterin synthase (EC 4.1.2.50). Genes: SAMN04488105_10794 (A0A1G7FIA0)
  7,8-dihydroneopterin 3'-triphosphate + H2O = 6-carboxy-5,6,7,8-tetrahydropterin + triphosphate + acetaldehyde + 2 H(+) [RHEA:27966]
Member: 7-carboxy-7-deazaguanine synthase (EC 4.3.99.3). Genes: queE (SAMN04488105_10795, A0A1G7FJ94)
  6-carboxy-5,6,7,8-tetrahydropterin + H(+) = 7-carboxy-7-carbaguanine + NH4(+) [RHEA:27974]
Member: 7-cyano-7-deazaguanine synthase (EC 6.3.4.20). Genes: queC (SAMN04488105_10793, A0A1G7FJ60)
  7-carboxy-7-carbaguanine + NH4(+) + 2 ATP = 7-cyano-7-carbaguanine + 2 AMP + 2 diphosphate + 2 H(+) [RHEA:27982]

Pathway: 7-cyano-7-deazaguanine biosynthesis (purine metabolism) in Salipiger thiooxidans.
